Isopentenyl diphosphate biosynthesis via DXP pathway in Rhodoferax antarcticus ANT.BR

Class: Isoprenoid biosynthesis. Proteins placed by automatic annotation (unreviewed entries).

Sub-pathway: isopentenyl diphosphate from 1-deoxy-D-xylulose 5-phosphate
Step 1 of 6: 1-deoxy-D-xylulose-5-phosphate reductoisomerase (EC 1.1.1.267). Genes: dxr (BLL52_3517, A0A1Q8YBD2)
  2-C-methyl-D-erythritol 4-phosphate + NADP(+) = 1-deoxy-D-xylulose 5-phosphate + NADPH + H(+) [RHEA:13717]
Step 2 of 6: 2-C-methyl-D-erythritol 4-phosphate cytidylyltransferase (EC 2.7.7.60). Genes: ispD (BLL52_3260, A0A1Q8YC75)
  2-C-methyl-D-erythritol 4-phosphate + CTP + H(+) = 4-CDP-2-C-methyl-D-erythritol + diphosphate [RHEA:13429]
Step 3 of 6: 4-(cytidine 5'-diphospho)-2-C-methyl-D-erythritol kinase (EC 2.7.1.148). Genes: ispE (BLL52_0060, A0A1Q8YKF7)
  4-CDP-2-C-methyl-D-erythritol + ATP = 4-CDP-2-C-methyl-D-erythritol 2-phosphate + ADP + H(+) [RHEA:18437]
Step 4 of 6: 2-C-methyl-D-erythritol 2,4-cyclodiphosphate synthase (EC 4.6.1.12). Genes: ispF (BLL52_3261, A0A1Q8YC80)
  4-CDP-2-C-methyl-D-erythritol 2-phosphate = 2-C-methyl-D-erythritol 2,4-cyclic diphosphate + CMP [RHEA:23864]
Step 5 of 6: (E)-4-hydroxy-3-methylbut-2-enyl-diphosphate synthase (flavodoxin) (EC 1.17.7.3). Genes: ispG (BLL52_3373, A0A1Q8YB22)
  (2E)-4-hydroxy-3-methylbut-2-enyl diphosphate + oxidized [flavodoxin] + H2O + 2 H(+) = 2-C-methyl-D-erythritol 2,4-cyclic diphosphate + reduced [flavodoxin] [RHEA:43604]
Step 6 of 6: 4-hydroxy-3-methylbut-2-enyl diphosphate reductase (EC 1.17.7.4). Genes: ispH (BLL52_4003, A0A1Q8Y9F5)
  dimethylallyl diphosphate + 2 oxidized [2Fe-2S]-[ferredoxin] + H2O = (2E)-4-hydroxy-3-methylbut-2-enyl diphosphate + 2 reduced [2Fe-2S]-[ferredoxin] + 2 H(+) [RHEA:24825]
  isopentenyl diphosphate + 2 oxidized [2Fe-2S]-[ferredoxin] + H2O = (2E)-4-hydroxy-3-methylbut-2-enyl diphosphate + 2 reduced [2Fe-2S]-[ferredoxin] + 2 H(+) [RHEA:24488]
